Pathway: Fatty acid biosynthesis - Edwardsiella tarda
KEGG pathway etd00061
Organism: Edwardsiella tarda (Prokaryotes > Bacteria > Enterobacteria > Edwardsiella)
Genes are placed on KEGG's reference pathway by orthology. The organism may not use every step.
Class: Metabolism > Lipid metabolism

Fatty acid biosynthesis, elongation (module M00083, complete in this genome):
Step 1: Acetyl-[acyl-carrier protein] + Malonyl-[acyl-carrier protein] => Acetoacetyl-[acp]. Acetyl-[acyl-carrier protein] + Malonyl-[acyl-carrier protein] <=> Acetoacetyl-[acp] + CO2 + Acyl-carrier protein (R04355, EC 2.3.1.179, 2.3.1.41). Catalysed by 3-oxoacyl-[acyl-carrier-protein] synthase I: ETAF_2191, ETAF_0773; 3-oxoacyl-[acyl-carrier-protein] synthase II: ETAF_0770, ETAF_1896.
Step 2: Acetoacetyl-[acp] <=> (3R)-3-Hydroxybutanoyl-[acyl-carrier protein]. (3R)-3-Hydroxybutanoyl-[acyl-carrier protein] + NADP+ <=> Acetoacetyl-[acp] + NADPH + H+ (R04533, EC 1.1.1.100). Catalysed by 3-oxoacyl-[acyl-carrier protein] reductase: ETAF_0771, ETAF_1898, ETAF_2177.
Step 3: (3R)-3-Hydroxybutanoyl-[acyl-carrier protein] <=> But-2-enoyl-[acyl-carrier protein]. (3R)-3-Hydroxybutanoyl-[acyl-carrier protein] <=> But-2-enoyl-[acyl-carrier protein] + H2O (R04428, EC 4.2.1.59). Catalysed by 3-hydroxyacyl-[acyl-carrier protein] dehydratase / trans-2-decenoyl-[acyl-carrier protein] isomerase: ETAF_1180; 3-hydroxyacyl-[acyl-carrier-protein] dehydratase: ETAF_0690.
Step 4: But-2-enoyl-[acyl-carrier protein] <=> Butyryl-[acp]. Butyryl-[acp] + NAD+ <=> But-2-enoyl-[acyl-carrier protein] + NADH + H+ (R04429, EC 1.3.1.9). Catalysed by enoyl-[acyl-carrier protein] reductase / trans-2-enoyl-CoA reductase (NAD+): ETAF_1690.
Step 5: Butyryl-[acp] + Malonyl-[acyl-carrier protein] => 3-Oxohexanoyl-[acp]. Butyryl-[acp] + Malonyl-[acyl-carrier protein] <=> 3-Oxohexanoyl-[acp] + CO2 + Acyl-carrier protein (R04952, EC 2.3.1.179, 2.3.1.41). Catalysed by 3-oxoacyl-[acyl-carrier-protein] synthase I: ETAF_2191, ETAF_0773; 3-oxoacyl-[acyl-carrier-protein] synthase II: ETAF_0770, ETAF_1896.
Step 6: 3-Oxohexanoyl-[acp] <=> (3R)-3-Hydroxyhexanoyl-[acyl-carrier protein]. (3R)-3-Hydroxyhexanoyl-[acyl-carrier protein] + NADP+ <=> 3-Oxohexanoyl-[acp] + NADPH + H+ (R04953, EC 1.1.1.100). Catalysed by 3-oxoacyl-[acyl-carrier protein] reductase: ETAF_0771, ETAF_1898, ETAF_2177.
Step 7: (3R)-3-Hydroxyhexanoyl-[acyl-carrier protein] <=> trans-Hex-2-enoyl-[acp]. (3R)-3-Hydroxyhexanoyl-[acyl-carrier protein] <=> trans-Hex-2-enoyl-[acp] + H2O (R04954, EC 4.2.1.59). Catalysed by 3-hydroxyacyl-[acyl-carrier protein] dehydratase / trans-2-decenoyl-[acyl-carrier protein] isomerase: ETAF_1180; 3-hydroxyacyl-[acyl-carrier-protein] dehydratase: ETAF_0690.
Step 8: trans-Hex-2-enoyl-[acp] <=> Hexanoyl-[acp]. Hexanoyl-[acp] + NAD+ <=> trans-Hex-2-enoyl-[acp] + NADH + H+ (R04955, EC 1.3.1.9). Catalysed by enoyl-[acyl-carrier protein] reductase / trans-2-enoyl-CoA reductase (NAD+): ETAF_1690.
Step 9: Hexanoyl-[acp] + Malonyl-[acyl-carrier protein] => 3-Oxooctanoyl-[acp]. Hexanoyl-[acp] + Malonyl-[acyl-carrier protein] <=> 3-Oxooctanoyl-[acp] + CO2 + Acyl-carrier protein (R04957, EC 2.3.1.179, 2.3.1.41). Catalysed by 3-oxoacyl-[acyl-carrier-protein] synthase I: ETAF_2191, ETAF_0773; 3-oxoacyl-[acyl-carrier-protein] synthase II: ETAF_0770, ETAF_1896.
Step 10: 3-Oxooctanoyl-[acp] <=> (3R)-3-Hydroxyoctanoyl-[acyl-carrier protein]. (3R)-3-Hydroxyoctanoyl-[acyl-carrier protein] + NADP+ <=> 3-Oxooctanoyl-[acp] + NADPH + H+ (R04536, EC 1.1.1.100). Catalysed by 3-oxoacyl-[acyl-carrier protein] reductase: ETAF_0771, ETAF_1898, ETAF_2177.
Step 11: (3R)-3-Hydroxyoctanoyl-[acyl-carrier protein] <=> trans-Oct-2-enoyl-[acp]. (3R)-3-Hydroxyoctanoyl-[acyl-carrier protein] <=> trans-Oct-2-enoyl-[acp] + H2O (R04537, EC 4.2.1.59). Catalysed by 3-hydroxyacyl-[acyl-carrier protein] dehydratase / trans-2-decenoyl-[acyl-carrier protein] isomerase: ETAF_1180; 3-hydroxyacyl-[acyl-carrier-protein] dehydratase: ETAF_0690.
Step 12: trans-Oct-2-enoyl-[acp] <=> Octanoyl-[acp]. Octanoyl-[acp] + NAD+ <=> trans-Oct-2-enoyl-[acp] + NADH + H+ (R04958, EC 1.3.1.9). Catalysed by enoyl-[acyl-carrier protein] reductase / trans-2-enoyl-CoA reductase (NAD+): ETAF_1690.
Step 13: Octanoyl-[acp] + Malonyl-[acyl-carrier protein] => 3-Oxodecanoyl-[acp]. Octanoyl-[acp] + Malonyl-[acyl-carrier protein] <=> 3-Oxodecanoyl-[acp] + CO2 + Acyl-carrier protein (R04960, EC 2.3.1.179, 2.3.1.41). Catalysed by 3-oxoacyl-[acyl-carrier-protein] synthase I: ETAF_2191, ETAF_0773; 3-oxoacyl-[acyl-carrier-protein] synthase II: ETAF_0770, ETAF_1896.
Step 14: 3-Oxodecanoyl-[acp] <=> (3R)-3-Hydroxydecanoyl-[acyl-carrier protein]. (3R)-3-Hydroxydecanoyl-[acyl-carrier protein] + NADP+ <=> 3-Oxodecanoyl-[acp] + NADPH (R04534, EC 1.1.1.100). Catalysed by 3-oxoacyl-[acyl-carrier protein] reductase: ETAF_0771, ETAF_1898, ETAF_2177.
Step 15: (3R)-3-Hydroxydecanoyl-[acyl-carrier protein] <=> trans-Dec-2-enoyl-[acp]. (3R)-3-Hydroxydecanoyl-[acyl-carrier protein] <=> trans-Dec-2-enoyl-[acp] + H2O (R04535, EC 4.2.1.59). Catalysed by 3-hydroxyacyl-[acyl-carrier protein] dehydratase / trans-2-decenoyl-[acyl-carrier protein] isomerase: ETAF_1180; 3-hydroxyacyl-[acyl-carrier-protein] dehydratase: ETAF_0690.
Step 16: trans-Dec-2-enoyl-[acp] <=> Decanoyl-[acp]. Decanoyl-[acp] + NAD+ <=> trans-Dec-2-enoyl-[acp] + NADH + H+ (R04961, EC 1.3.1.9). Catalysed by enoyl-[acyl-carrier protein] reductase / trans-2-enoyl-CoA reductase (NAD+): ETAF_1690.
Step 17: Decanoyl-[acp] + Malonyl-[acyl-carrier protein] => 3-Oxododecanoyl-[acp]. Decanoyl-[acp] + Malonyl-[acyl-carrier protein] <=> 3-Oxododecanoyl-[acp] + CO2 + Acyl-carrier protein (R04963, EC 2.3.1.179, 2.3.1.41). Catalysed by 3-oxoacyl-[acyl-carrier-protein] synthase I: ETAF_2191, ETAF_0773; 3-oxoacyl-[acyl-carrier-protein] synthase II: ETAF_0770, ETAF_1896.
Step 18: 3-Oxododecanoyl-[acp] <=> (3R)-3-Hydroxydodecanoyl-[acyl-carrier protein]. (3R)-3-Hydroxydodecanoyl-[acyl-carrier protein] + NADP+ <=> 3-Oxododecanoyl-[acp] + NADPH + H+ (R04964, EC 1.1.1.100). Catalysed by 3-oxoacyl-[acyl-carrier protein] reductase: ETAF_0771, ETAF_1898, ETAF_2177.
Step 19: (3R)-3-Hydroxydodecanoyl-[acyl-carrier protein] <=> trans-Dodec-2-enoyl-[acp]. (3R)-3-Hydroxydodecanoyl-[acyl-carrier protein] <=> trans-Dodec-2-enoyl-[acp] + H2O (R04965, EC 4.2.1.59). Catalysed by 3-hydroxyacyl-[acyl-carrier protein] dehydratase / trans-2-decenoyl-[acyl-carrier protein] isomerase: ETAF_1180; 3-hydroxyacyl-[acyl-carrier-protein] dehydratase: ETAF_0690.
Step 20: trans-Dodec-2-enoyl-[acp] <=> Dodecanoyl-[acyl-carrier protein]. Dodecanoyl-[acyl-carrier protein] + NAD+ <=> trans-Dodec-2-enoyl-[acp] + NADH + H+ (R04724, EC 1.3.1.9). Catalysed by enoyl-[acyl-carrier protein] reductase / trans-2-enoyl-CoA reductase (NAD+): ETAF_1690.
Step 21: Dodecanoyl-[acyl-carrier protein] + Malonyl-[acyl-carrier protein] => 3-Oxotetradecanoyl-[acp]. Dodecanoyl-[acyl-carrier protein] + Malonyl-[acyl-carrier protein] <=> 3-Oxotetradecanoyl-[acp] + CO2 + Acyl-carrier protein (R04726, EC 2.3.1.179, 2.3.1.41). Catalysed by 3-oxoacyl-[acyl-carrier-protein] synthase I: ETAF_2191, ETAF_0773; 3-oxoacyl-[acyl-carrier-protein] synthase II: ETAF_0770, ETAF_1896.
Step 22: 3-Oxotetradecanoyl-[acp] <=> (3R)-3-Hydroxytetradecanoyl-[acyl-carrier protein]. (3R)-3-Hydroxytetradecanoyl-[acyl-carrier protein] + NADP+ <=> 3-Oxotetradecanoyl-[acp] + NADPH + H+ (R04566, EC 1.1.1.100). Catalysed by 3-oxoacyl-[acyl-carrier protein] reductase: ETAF_0771, ETAF_1898, ETAF_2177.
Step 23: (3R)-3-Hydroxytetradecanoyl-[acyl-carrier protein] <=> trans-Tetradec-2-enoyl-[acp]. (3R)-3-Hydroxytetradecanoyl-[acyl-carrier protein] <=> trans-Tetradec-2-enoyl-[acp] + H2O (R04568, EC 4.2.1.59). Catalysed by 3-hydroxyacyl-[acyl-carrier protein] dehydratase / trans-2-decenoyl-[acyl-carrier protein] isomerase: ETAF_1180; 3-hydroxyacyl-[acyl-carrier-protein] dehydratase: ETAF_0690.
Step 24: trans-Tetradec-2-enoyl-[acp] <=> Tetradecanoyl-[acp]. Tetradecanoyl-[acp] + NAD+ <=> trans-Tetradec-2-enoyl-[acp] + NADH + H+ (R04966, EC 1.3.1.9). Catalysed by enoyl-[acyl-carrier protein] reductase / trans-2-enoyl-CoA reductase (NAD+): ETAF_1690.
Step 25: Tetradecanoyl-[acp] + Malonyl-[acyl-carrier protein] => 3-Oxohexadecanoyl-[acp]. Tetradecanoyl-[acp] + Malonyl-[acyl-carrier protein] <=> 3-Oxohexadecanoyl-[acp] + CO2 + Acyl-carrier protein (R04968, EC 2.3.1.179, 2.3.1.41). Catalysed by 3-oxoacyl-[acyl-carrier-protein] synthase I: ETAF_2191, ETAF_0773; 3-oxoacyl-[acyl-carrier-protein] synthase II: ETAF_0770, ETAF_1896.
Step 26: 3-Oxohexadecanoyl-[acp] <=> (3R)-3-Hydroxypalmitoyl-[acyl-carrier protein]. (3R)-3-Hydroxypalmitoyl-[acyl-carrier protein] + NADP+ <=> 3-Oxohexadecanoyl-[acp] + NADPH + H+ (R04543, EC 1.1.1.100). Catalysed by 3-oxoacyl-[acyl-carrier protein] reductase: ETAF_0771, ETAF_1898, ETAF_2177.
Step 27: (3R)-3-Hydroxypalmitoyl-[acyl-carrier protein] <=> trans-Hexadec-2-enoyl-[acp]. (3R)-3-Hydroxypalmitoyl-[acyl-carrier protein] <=> trans-Hexadec-2-enoyl-[acp] + H2O (R04544, EC 4.2.1.59). Catalysed by 3-hydroxyacyl-[acyl-carrier protein] dehydratase / trans-2-decenoyl-[acyl-carrier protein] isomerase: ETAF_1180; 3-hydroxyacyl-[acyl-carrier-protein] dehydratase: ETAF_0690.
Step 28: trans-Hexadec-2-enoyl-[acp] <=> Hexadecanoyl-[acp]. Hexadecanoyl-[acp] + NAD+ <=> trans-Hexadec-2-enoyl-[acp] + NADH + H+ (R04969, EC 1.3.1.9). Catalysed by enoyl-[acyl-carrier protein] reductase / trans-2-enoyl-CoA reductase (NAD+): ETAF_1690.

Fatty acid biosynthesis, initiation (module M00082, complete in this genome):
Step 1: Acetyl-CoA <=> Malonyl-CoA. ATP + Acetyl-CoA + HCO3- <=> ADP + Orthophosphate + Malonyl-CoA (R00742, EC 6.4.1.2). Catalysed by acetyl-CoA carboxylase, biotin carboxylase subunit: ETAF_2840; acetyl-CoA carboxylase carboxyl transferase subunit alpha: ETAF_0695; acetyl-CoA carboxylase carboxyl transferase subunit beta: ETAF_2183; acetyl-CoA carboxylase biotin carboxyl carrier protein: ETAF_2839.
Step 2: Malonyl-CoA => Malonyl-[acyl-carrier protein]. Malonyl-CoA + Acyl-carrier protein <=> CoA + Malonyl-[acyl-carrier protein] (R01626, EC 2.3.1.39). Catalysed by [acyl-carrier-protein] S-malonyltransferase: ETAF_1899.
Step 3: From the substrate of step 1: Acetyl-CoA => Acetyl-[acyl-carrier protein]. Reaction R01624. No gene is listed for this step.
Step 4: Acetyl-[acyl-carrier protein] + Malonyl-[acyl-carrier protein] => Acetoacetyl-[acp]. Reaction R04355 (ETAF_2191, ETAF_0773, ETAF_0770, ETAF_1896), as in step 1 of module M00083.
Alternative to steps 3-4: Acetyl-CoA + Malonyl-[acyl-carrier protein] => Acetoacetyl-[acp]. Acetyl-CoA + Malonyl-[acyl-carrier protein] <=> Acetoacetyl-[acp] + CoA + CO2 (R10707, EC 2.3.1.180). Catalysed by 3-oxoacyl-[acyl-carrier-protein] synthase III: ETAF_1900.

Further reactions:
Hexadecanoic acid => Palmitoyl-CoA. ATP + Hexadecanoic acid + CoA <=> AMP + Palmitoyl-CoA + Diphosphate (R01280, EC 6.2.1.3). Catalysed by long-chain-fatty-acid---CoA ligase: ETAF_1354, ETAF_0569.
Acyl-[acyl-carrier protein] + Malonyl-[acyl-carrier protein] => 3-Oxoacyl-[acyl-carrier protein]. Acyl-[acyl-carrier protein] + Malonyl-[acyl-carrier protein] <=> 3-Oxoacyl-[acyl-carrier protein] + CO2 + Acyl-carrier protein (R02768, EC 2.3.1.179, 2.3.1.41). Catalysed by 3-oxoacyl-[acyl-carrier-protein] synthase I: ETAF_2191, ETAF_0773; 3-oxoacyl-[acyl-carrier-protein] synthase II: ETAF_0770, ETAF_1896.
3-Oxoacyl-[acyl-carrier protein] <=> (3R)-3-Hydroxyacyl-[acyl-carrier protein]. (3R)-3-Hydroxyacyl-[acyl-carrier protein] + NADP+ <=> 3-Oxoacyl-[acyl-carrier protein] + NADPH + H+ (R02767, EC 1.1.1.100). Catalysed by 3-oxoacyl-[acyl-carrier protein] reductase: ETAF_0771, ETAF_1898, ETAF_2177.
(3R)-3-Hydroxyacyl-[acyl-carrier protein] <=> trans-2,3-Dehydroacyl-[acyl-carrier protein]. (3R)-3-Hydroxyacyl-[acyl-carrier protein] <=> trans-2,3-Dehydroacyl-[acyl-carrier protein] + H2O (R10208, EC 4.2.1.59). Catalysed by 3-hydroxyacyl-[acyl-carrier protein] dehydratase / trans-2-decenoyl-[acyl-carrier protein] isomerase: ETAF_1180; 3-hydroxyacyl-[acyl-carrier-protein] dehydratase: ETAF_0690.
trans-2,3-Dehydroacyl-[acyl-carrier protein] <=> Acyl-[acyl-carrier protein]. Acyl-[acyl-carrier protein] + NAD+ <=> trans-2,3-Dehydroacyl-[acyl-carrier protein] + NADH + H+ (R01403, EC 1.3.1.9). Catalysed by enoyl-[acyl-carrier protein] reductase / trans-2-enoyl-CoA reductase (NAD+): ETAF_1690.
Hexadecanoyl-[acp] + Malonyl-[acyl-carrier protein] => 3-Oxostearoyl-[acp]. Hexadecanoyl-[acp] + Malonyl-[acyl-carrier protein] <=> 3-Oxostearoyl-[acp] + Acyl-carrier protein + CO2 (R07762, EC 2.3.1.179, 2.3.1.41). Catalysed by 3-oxoacyl-[acyl-carrier-protein] synthase I: ETAF_2191, ETAF_0773; 3-oxoacyl-[acyl-carrier-protein] synthase II: ETAF_0770, ETAF_1896.
3-Oxostearoyl-[acp] <=> (3R)-3-Hydroxyoctadecanoyl-[acyl-carrier protein]. 3-Oxostearoyl-[acp] + NADPH + H+ <=> (3R)-3-Hydroxyoctadecanoyl-[acyl-carrier protein] + NADP+ (R07763, EC 1.1.1.100). Catalysed by 3-oxoacyl-[acyl-carrier protein] reductase: ETAF_0771, ETAF_1898, ETAF_2177.
(3R)-3-Hydroxyoctadecanoyl-[acyl-carrier protein] <=> (2E)-Octadecenoyl-[acp]. (3R)-3-Hydroxyoctadecanoyl-[acyl-carrier protein] <=> (2E)-Octadecenoyl-[acp] + H2O (R07764, EC 2.3.1.-, 4.2.1.-). Catalysed by 3-hydroxyacyl-[acyl-carrier-protein] dehydratase: ETAF_0690.
trans-Dec-2-enoyl-[acp] <=> cis-Dec-3-enoyl-[acp] (R07639, EC 5.3.3.14). Catalysed by 3-hydroxyacyl-[acyl-carrier protein] dehydratase / trans-2-decenoyl-[acyl-carrier protein] isomerase: ETAF_1180.
Long-chain fatty acid => Long-chain acyl-CoA. ATP + Long-chain fatty acid + CoA <=> AMP + Diphosphate + Long-chain acyl-CoA (R00390, EC 6.2.1.3). Catalysed by long-chain-fatty-acid---CoA ligase: ETAF_1354, ETAF_0569.

Other genes on the map:
ETAF_1897: Acyl carrier protein [K02078]
ETAF_0782: Acyl carrier protein [K02078]
ETAF_0783: Acyl carrier protein [K02078]

Modules complete in this genome:
beta-Oxidation, acyl-CoA synthesis (M00086)
Fatty acid biosynthesis, initiation (M00082)
Fatty acid biosynthesis, elongation (M00083)
